# Cationic antimicrobial peptide (CAMP) resistance - Anaerococcus vaginalis
KEGG pathway avg01503
Organism: Anaerococcus vaginalis (Prokaryotes > Bacteria > other Bacillota > Anaerococcus)
Projected from a reference pathway through KEGG orthologs, so not all of it need apply to this organism.
Class: Human Diseases > Drug resistance: antimicrobial

Cationic antimicrobial peptides (CAMPs) play an important role in host defense against microbial infection and are key components of the innate immune response. These are found among all classes of life ranging from prokaryotes to humans. In addition to the natural peptides, thousands of synthetic variants have been produced. CAMPs weaken the integrity of the bacterial inner and outer membranes and subsequently kill bacterial cells. On the other hand, bacteria have developed a number of mechanisms against CAMPs. These resistance mechanisms include decreased affinity to CAMPs by substitution of anionic cell surface constituents with cationic molecules; biosynthesis and crosslinking of cell envelope components; external trapping mechanisms that bind or neutralize the CAMPs by direct secretion of proteins, or the release of CAMPs binding molecules from the host cell surface; membrane efflux pumps; and production of peptidases.

[Genes]
I6H45_06595: trypsin-like peptidase domain-containing protein [K04771; EC 3.4.21.107]
mprF (I6H45_02000): bifunctional lysylphosphatidylglycerol flippase/synthetase MprF [K14205; EC 2.3.2.3]
